L-tryptophan biosynthesis in Fistulifera solaris
Subsystem of 16bestgem Fistulifera solaris, a genome-scale metabolic model of Fistulifera solaris. It holds 5 reactions and 16 genes.

1. anthranilate synthase component I
   chorismate + L-glutamine => H+ + anthranilate + L-glutamate + pyruvate  (cytosol)
   Genes: (FisN_14Hh359 and FisN_14Lh359) or (FisN_3Lh206 and FisN_3Hh206) or (FisN_21Lh152 and FisN_21Hh152) or (FisN_23Lh145 and FisN_23Hh145)

2. anthranilate phosphoribosyltransferase
   diphosphate + N-(5-phosphoribosyl)-anthranilate <=> anthranilate + 5-phospho-α-D-ribose 1-diphosphate  (cytosol)
   Genes: FisN_38Hh001 and FisN_38Lh001

3. anthranilate synthase / indole-3-glycerol phosphate synthase / phosphoribosylanthranilate isomerase
   N-(5-phosphoribosyl)-anthranilate => 1-(2-carboxyphenylamino)-1-deoxy-D-ribulose 5-phosphate  (cytosol)
   Genes: (FisN_14Hh359 and FisN_14Lh359) or (FisN_9Hh379 and FisN_9Lh379) or (FisN_21Lh152 and FisN_21Hh152)

4. indole-3-glycerol phosphate synthase
   H+ + 1-(2-carboxyphenylamino)-1-deoxy-D-ribulose 5-phosphate => (1S,2R)-1-C-(indol-3-yl)glycerol 3-phosphate + CO2 + H2O  (cytosol)
   Genes: (FisN_14Hh359 and FisN_14Lh359) or (FisN_9Hh379 and FisN_9Lh379) or (FisN_2Lh493 and FisN_2Hh493) or (FisN_23Lh145 and FisN_23Hh145) or (FisN_21Lh152 and FisN_21Hh152)

5. (1S,2R)-1-C-(indol-3-yl)glycerol 3-phosphate
   (1S,2R)-1-C-(indol-3-yl)glycerol 3-phosphate <=> indole + D-glyceraldehyde 3-phosphate  (cytosol)
   Genes: (FisN_14Hh359 and FisN_14Lh359) or (FisN_21Lh152 and FisN_21Hh152) or (FisN_6Hh318 and FisN_6Lh318)

Genes: FisN_14Hh359, FisN_14Lh359, FisN_3Lh206, FisN_3Hh206, FisN_21Lh152, FisN_21Hh152, FisN_23Lh145, FisN_23Hh145, FisN_9Hh379, FisN_9Lh379, FisN_2Lh493, FisN_2Hh493, FisN_38Hh001, FisN_38Lh001, FisN_6Hh318, FisN_6Lh318